Type VI secretion system in Ferribacterium limneticum 77

Genome GCF_020510565.1 (Betaproteobacteria); 2 of 25 orthologous groups present.

- TssD, Type VI secretion system tube protein TssD/Hcp (COG3157): KI610_RS11370 (WP_226495086.1, 236 aa)
- TssI, Type VI secretion system spike component VgrG/TssI (COG3501): KI610_RS12195 (WP_226495237.1, 171 aa)
Not found in this genome: TssA (COG3515), TssB (COG3516), TssC (COG3517), TssE (COG3518), TssF (COG3519), TssG (COG3520), TssJ (COG3521), TssK (COG3522), TssL (COG3455), TssM (COG3523), TssN (COG6047), TssO (COG6048), Fha1 (COG3456), PAAR (COG4104), TagF (COG3913), TagJ (COG4455), TagO (COG6040), Tai4 (COG6045), Tsi6 (COG6042), Tsi6 (COG6043), TsiV (COG6046), Tae4 (COG6044), VasL (COG6041)
